# Aminobenzoate degradation - Maribellus comscasis
KEGG pathway mcos00627
Organism: Maribellus comscasis (Prokaryotes > Bacteria > Bacteroidota > Maribellus)
Genes are placed on KEGG's reference pathway by orthology. The organism may not use every step.
Class: Metabolism > Xenobiotics biodegradation and metabolism

Reactions:
* Benzoyl phosphate => Benzoate. Benzoyl phosphate + H2O <=> Benzoate + Orthophosphate (R01421, EC 3.6.1.7). Catalysed by acylphosphatase: GM418_16920.
* Benzamide => Benzoate. Benzamide + H2O <=> Benzoate + Ammonia (R05590, EC 3.5.1.4). Catalysed by amidase: GM418_12670.
